Organism: Eucalyptus grandis
Source: MapMan bin assignment (MapMan 3, Phytozome 201)

Genes assigned to this bin (1):
- LOC104447778 (1-(5-phosphoribosyl)-5-[(5-phosphoribosylamino)methylideneamino] imidazole-4-carboxamide isomerase, chloroplastic)

MapMan bin: amino acid metabolism > synthesis > histidine > phosphoribosyl-AMP cyclohydrolase
Identifier: 13.1.7.3
Parent bin: amino acid metabolism > synthesis > histidine
